A KEGG organism pathway
Organism: Marivivens sp. JLT3646 (Prokaryotes > Bacteria > Alphaproteobacteria > Marivivens)
Genes are placed on KEGG's reference pathway by orthology. The organism may not use every step.

Genes
* BSK21_02175: tRNA-Met [K14230]
* BSK21_05630: tRNA-Met [K14230]
* BSK21_05780: tRNA-Met [K14230]
* BSK21_10995: tRNA-Met [K14230]
* BSK21_12545: tRNA-Met [K14230]
* BSK21_13935: molecular chaperone DnaK [K04043]
* BSK21_10550: chaperonin GroL [K04077; EC 5.6.1.7]
* BSK21_10670: gamma-glutamylcyclotransferase [K07232; EC 4.3.2.7]

This pathway is Integrated stress response (ISR) signaling pathway - Marivivens sp. JLT3646.
KEGG pathway don04156
Class: Cellular Processes > Cell growth and death
